EMBL GEMs Paracoccus versutus DSM 582: Murein Biosynthesis
Organism: Paracoccus versutus DSM 582
11 reactions and 8 genes.
The model file names no subsystems; reactions are grouped by the subsystem or pathway that their identifiers have in BiGG, VMH, KEGG or MetaCyc, so a group may be only a fragment of its pathway.

1. Murein D,D-carboxypeptidase (murein5p3p) (periplasm) (MDDCP5pp), EC 3.4.16.4
   H2O + Two linked disacharide pentapeptide and tripeptide murein units (uncrosslinked, middle of chain) → D-Alanine + Two linked disacharide tetrapeptide and tripeptide murein units (uncrosslinked, middle of chain)  (periplasm)
   Genes: WP_036751823.1 or WP_036758492.1

2. Murein polymerizing transglycosylase (MPTG)
   2 Undecaprenyl-diphospho-N-acetylmuramoyl-(N-acetylglucosamine)-L-ala-D-glu-meso-2,6-diaminopimeloyl-D-ala-D-ala [cytosol] → 2 H+ [cytosol] + 2 Undecaprenyl diphosphate [cytosol] + Two linked disacharide pentapeptide murein units (uncrosslinked, middle of chain) [periplasm]
   Genes: WP_036749657.1 or WP_036750197.1 or WP_036752366.1 or WP_036758364.1 or (WP_036752366.1 and WP_036759658.1) or (WP_036758364.1 and WP_036759658.1)

3. Murein crosslinking transpeptidase 1A:(A2pm->D-ala) (periplasm) (MCTP1App)
   Two linked disacharide pentapeptide murein units (uncrosslinked, middle of chain) → D-Alanine + Two disacharide linked murein units, pentapeptide crosslinked tetrapeptide (A2pm->D-ala) (middle of chain)  (periplasm)
   Genes: WP_036750197.1 or WP_036752366.1 or WP_036753974.1 or WP_036758364.1

4. Murein D,D-carboxypeptidase (murein5px4p) (periplasm) (MDDCP1pp), EC 3.4.16.4
   H2O + Two disacharide linked murein units, pentapeptide crosslinked tetrapeptide (A2pm->D-ala) (middle of chain) → D-Alanine + Two disacharide linked murein units, tetrapeptide corsslinked tetrapeptide (A2pm->D-ala) (middle of chain)  (periplasm)
   Genes: WP_036751823.1 or WP_036758492.1

5. Murein crosslinking transpeptidase 1B:(A2pm->A2pm) (periplasm) (MCTP1Bpp)
   Two linked disacharide pentapeptide murein units (uncrosslinked, middle of chain) → D-Alanyl-D-alanine + Two disacharide linked murein units, pentapeptide corsslinked tripeptide (A2pm->A2pm) (middle of chain)  (periplasm)
   Genes: WP_036752366.1 or WP_036753974.1 or WP_036758364.1

6. Murein L,D-carboxypeptidase (murein5px3p) (periplasm) (MLDCP3App), EC 3.4.17.13
   H2O + Two disacharide linked murein units, pentapeptide corsslinked tripeptide (A2pm->A2pm) (middle of chain) → D-Alanyl-D-alanine + Two disacharide linked murein units, tripeptide crosslinked tripeptide (A2pm->A2pm) (middle of chain)  (periplasm)

7. Murein D,D-carboxypeptidase (murein5p5p) (periplasm) (MDDCP3pp), EC 3.4.16.4
   H2O + Two linked disacharide pentapeptide murein units (uncrosslinked, middle of chain) → D-Alanine + Two linked disacharide pentapeptide and tetrapeptide murein units (uncrosslinked, middle of chain)  (periplasm)
   Genes: WP_036751823.1 or WP_036758492.1

8. Murein D,D-carboxypeptidase (murein5p4p) (periplasm) (MDDCP4pp), EC 3.4.16.4
   H2O + Two linked disacharide pentapeptide and tetrapeptide murein units (uncrosslinked, middle of chain) → D-Alanine + Two linked disacharide tetrapeptide murein units (uncrosslinked, middle of chain)  (periplasm)
   Genes: WP_036751823.1 or WP_036758492.1

9. Murein polymerizing transglycosylase 2 (three linked units) (MPTG2)
   Undecaprenyl-diphospho-N-acetylmuramoyl-(N-acetylglucosamine)-L-ala-D-glu-meso-2,6-diaminopimeloyl-D-ala-D-ala [cytosol] + Two linked disacharide pentapeptide murein units (uncrosslinked, middle of chain) [periplasm] → H+ [cytosol] + Undecaprenyl diphosphate [cytosol] + Three linked disacharide pentapeptide murein units (uncrosslinked, middle of chain) [periplasm]
   Genes: WP_036752366.1 or WP_036758364.1 or (WP_036752366.1 and WP_036759658.1) or (WP_036758364.1 and WP_036759658.1)

10. Murein crosslinking transpeptidase 1A:(A2pm->D-ala) (periplasm) (MCTP2App)
   Three linked disacharide pentapeptide murein units (uncrosslinked, middle of chain) → 2 D-Alanine + Three disacharide linked murein units (pentapeptide crosslinked tetrapeptide (A2pm->D-ala) tetrapeptide corsslinked tetrapeptide (A2pm->D-ala)) (middle of chain)  (periplasm)
   Genes: WP_036750197.1 or WP_036752366.1 or WP_036753974.1 or WP_036758364.1

11. Murein D,D-carboxypeptidase (murein5px4px4p) (periplasm) (MDDCP2pp), EC 3.4.16.4
   H2O + Three disacharide linked murein units (pentapeptide crosslinked tetrapeptide (A2pm->D-ala) tetrapeptide corsslinked tetrapeptide (A2pm->D-ala)) (middle of chain) → D-Alanine + Three disacharide linked murein units (tetrapeptide crosslinked tetrapeptide (A2pm->D-ala) & tetrapeptide corsslinked tetrapeptide (A2pm->D-ala)) (middle of chain)  (periplasm)
   Genes: WP_036751823.1 or WP_036758492.1